Organism: Schrenkiella parvula
Source: MapMan bin assignment (PLAZA 5.0)

Genes assigned to this bin (3):
- Sp3g31200
- Sp5g10920
- Sp5g30990

MapMan bin: Vesicle trafficking > endocytic trafficking > Retromer-mediated protein recycling > Retromer complex > component VPS35
Identifier: 22.4.2.1.1
Parent bin: Vesicle trafficking > endocytic trafficking > Retromer-mediated protein recycling > Retromer complex
